Ppfia2
Organism: Mus musculus (translated from human by orthology)
Identifier: B8QI34

Regulation collected from pathway and interaction resources:
1. Binding partners, no direction known: Erc2 [HPRD, Lit-BM-17; PMID 12923177]; Git1 [HINT, HPRD, Lit-BM-17; PMID 12629171, 12923177]; Ppfia1 [HPRD, SPIKE; PMID 9624153, 16713569]; Ppfia2 [HINT, HPRD; PMID 33761347, 9624153]; Ptprf [HPRD, Lit-BM-17; PMID 9624153]